Organism: Amaranthus hypochondriacus
Source: AhypochondriacusCyc enzyme list, placed on PMN pathways by enzyme name (computationally predicted pathway/genome database)

Reactions in order:
1. CMP-3-deoxy-β-D-manno-octulosonate + lipid IVA (E. coli) => α-Kdo-(2→6)-lipid IVA (E. coli) + CMP + H+ (EC 2.4.99.12)
   enzyme: 3-deoxy-D-manno-octulosonic acid transferase, encoded by AH021860
2. CMP-3-deoxy-β-D-manno-octulosonate + α-Kdo-(2→6)-lipid IVA (E. coli) => α-Kdo-(2->4)-α-Kdo-(2->6)-lipid IVA (E. coli) + CMP + H+ (EC 2.4.99.13)
   enzyme: KDO transferase, encoded by AH021860

Genes (1): AH021860

This is the pathway Kdo transfer to lipid IVA I

Identifier: KDOSYN-PWY
Pathway class: Kdo Transfer to Lipid IVA
Linked pathways: lipid A disaccharide (E. coli) -> lipid IVA biosynthesis; α-Kdo-(2->4)-α-Kdo-(2->6)-lipid IVA (E. coli) -> (Kdo)2-lipid A biosynthesis (E. coli); CMP-3-deoxy-β-D-manno-octulosonate -> CMP-3-deoxy-D-manno-octulosonate biosynthesis; lipid IVA (E. coli) -> lipid IVA biosynthesis
Evidence in the reference record: experimental
